# Toluene degradation - Xanthomonas sontii
KEGG pathway xso00623
Organism: Xanthomonas sontii (Prokaryotes > Bacteria > other Gammaproteobacteria > Xanthomonas)
Projected from a reference pathway through KEGG orthologs, so not all of it need apply to this organism.
Only part of this genome's gene assignments is listed here.
Class: Metabolism > Xenobiotics biodegradation and metabolism

[Reactions]
- Benzaldehyde => Benzoate. Benzaldehyde + NAD+ + H2O <=> Benzoate + NADH + H+ (R01419, EC 1.2.1.28). Catalysed by benzaldehyde dehydrogenase (NAD): RAB70_00645.
- 3-Hydroxybenzaldehyde => 3-Hydroxybenzoate. 3-Hydroxybenzaldehyde + NAD+ + H2O <=> 3-Hydroxybenzoate + NADH + H+ (R07667, EC 1.2.1.28). Catalysed by benzaldehyde dehydrogenase (NAD): RAB70_00645.
- 4-Hydroxybenzaldehyde => 4-Hydroxybenzoate. 4-Hydroxybenzaldehyde + NAD+ + H2O <=> 4-Hydroxybenzoate + NADH + H+ (R01293, EC 1.2.1.28). Catalysed by benzaldehyde dehydrogenase (NAD): RAB70_00645.
- 4-Methylcatechol => 3-Methyl-cis,cis-hexadienedioate. 4-Methylcatechol + Oxygen <=> 3-Methyl-cis,cis-hexadienedioate (R05299, EC 1.13.11.1). Catalysed by catechol 1,2-dioxygenase: catA (RAB70_00675).
